MapMan bin: Cell cycle organisation > cytokinesis
Species: Daucus carota
Database: MapMan bin assignment (PLAZA 5.0)
Identifier: 13.4
Parent bin: Cell cycle organisation
Child terms with annotated genes: Cell cycle organisation > cytokinesis > preprophase microtubule organization (22); Cell cycle organisation > cytokinesis > cell-plate formation (30); Cell cycle organisation > cytokinesis > phragmoplast microtubule organization (15); Cell cycle organisation > cytokinesis > phragmoplast disassembly (16); Cell cycle organisation > cytokinesis > endoplasmic reticulum (ER) reorganisation (21)

Cell cycle organisation > cytokinesis > preprophase microtubule organization (22):
DCAR_012724 DCAR_002452 DCAR_012623 DCAR_024958 DCAR_002457 DCAR_023674 DCAR_025439 DCAR_011036 DCAR_024337 DCAR_018539 DCAR_010159 DCAR_004114 DCAR_026723 DCAR_015715 DCAR_024924 DCAR_002455 DCAR_003332 DCAR_014029 DCAR_019150 DCAR_015251 DCAR_026575 DCAR_029413

Cell cycle organisation > cytokinesis > cell-plate formation (30):
DCAR_003864, DCAR_008559, DCAR_006789, DCAR_003071, DCAR_008622, DCAR_017712, DCAR_027377, DCAR_012634, DCAR_025253, DCAR_021194, DCAR_018823, DCAR_018554, DCAR_029523, DCAR_006484, DCAR_001327, DCAR_027283, DCAR_006975, DCAR_005389, DCAR_015775, DCAR_004515, DCAR_000881, DCAR_030532, DCAR_015208, DCAR_008303, DCAR_002678,
DCAR_024230, DCAR_003793, DCAR_020842, DCAR_014608, DCAR_006485

Cell cycle organisation > cytokinesis > phragmoplast microtubule organization (15):
- DCAR_018126
- DCAR_022589
- DCAR_014574
- DCAR_001040
- DCAR_027329
- DCAR_030431
- DCAR_002311
- DCAR_024617
- DCAR_026043
- DCAR_025756
- DCAR_020221
- DCAR_017105
- DCAR_013198
- DCAR_009434
- DCAR_022068

Cell cycle organisation > cytokinesis > phragmoplast disassembly (16):
DCAR_027515, DCAR_015566, DCAR_015153, DCAR_007551, DCAR_018855, DCAR_012029, DCAR_026869, DCAR_024594, DCAR_028280, DCAR_023502, DCAR_008627, DCAR_028121, DCAR_018842, DCAR_029414, DCAR_025210, DCAR_023948

Cell cycle organisation > cytokinesis > endoplasmic reticulum (ER) reorganisation (21):
DCAR_020288, DCAR_021019, DCAR_025702, DCAR_025228, DCAR_001642, DCAR_026383, DCAR_023219, DCAR_030887, DCAR_018589, DCAR_008522, DCAR_007263, DCAR_016936, DCAR_019816, DCAR_019594, DCAR_023038, DCAR_030853, DCAR_030577, DCAR_022707, DCAR_004314, DCAR_028834, DCAR_010647
